TRNA-queuosine biosynthesis in Tessaracoccus flavus

Class: tRNA modification. Proteins placed by automatic annotation (unreviewed entries).

Member: tRNA-guanosine(34) preQ1 transglycosylase (EC 2.4.2.29). Genes: tgt (RPIT_04980, A0A1Q2CDR6)
  7-aminomethyl-7-carbaguanine + guanosine(34) in tRNA = 7-aminomethyl-7-carbaguanosine(34) in tRNA + guanine [RHEA:24104]
